Cell division > cell cycle organisation > cell cycle control > CYCLIN regulatory protein activities > regulatory protein (CYCL)
Oryza sativa Japonica Group, MapMan bin assignment (MapMan store resource 541)

Identifier: 13.2.1.1.8
Parent bin: Cell division > cell cycle organisation > cell cycle control > CYCLIN regulatory protein activities

Genes assigned to this bin (1):
- LOC4325450 (cyclin-L1-1-like)
